# Mitogen-activated protein kinase kinase kinase 2 (Map3k2, UniProt Q61083)

Organism: Mus musculus
EC: 2.7.11.25

## Function
Component of a protein kinase signal transduction cascade. Regulates the JNK and ERK5 pathways by phosphorylating and activating MAP2K5 and MAP2K7. Plays a role in caveolae kiss-and-run dynamics (By similarity).

## Regulation
Mitogen-activated protein kinase kinase kinase 2 activates (+) [Dual specificity mitogen-activated protein kinase kinase 3:Phosphate]